Menaquinone biosynthesis in Pseudomonas fulva 12-X

Class: Quinol/quinone metabolism. Proteins placed by automatic annotation (unreviewed entries).

Sub-pathway: menaquinol from 1,4-dihydroxy-2-naphthoate
Step 2 of 2: demethylmenaquinone methyltransferase (EC 2.1.1.163); 2-methoxy-6-polyprenyl-1,4-benzoquinol methylase (EC 2.1.1.201). Genes: ubiE (Psefu_4211, F6AKT9)
  a 2-demethylmenaquinol + S-adenosyl-L-methionine = a menaquinol + S-adenosyl-L-homocysteine + H(+) [RHEA:42640]
  a 2-methoxy-6-(all-trans-polyprenyl)benzene-1,4-diol + S-adenosyl-L-methionine = a 5-methoxy-2-methyl-3-(all-trans-polyprenyl)benzene-1,4-diol + S-adenosyl-L-homocysteine + H(+) [RHEA:28286]
